Cell cycle organisation > DNA replication > maturation > ribonuclease H2 complex
Chlamydomonas reinhardtii, MapMan bin assignment (PLAZA 5.0)

Identifier: 13.2.4.1
Parent bin: Cell cycle organisation > DNA replication > maturation
Child terms with annotated genes: Cell cycle organisation > DNA replication > maturation > ribonuclease H2 complex > subunit A (1); Cell cycle organisation > DNA replication > maturation > ribonuclease H2 complex > subunit B (1); Cell cycle organisation > DNA replication > maturation > ribonuclease H2 complex > subunit C (1)

Cell cycle organisation > DNA replication > maturation > ribonuclease H2 complex > subunit A (1):
- CHLRE_17g701350v5 (uncharacterized protein)

Cell cycle organisation > DNA replication > maturation > ribonuclease H2 complex > subunit B (1):
CHLRE_07g320800v5

Cell cycle organisation > DNA replication > maturation > ribonuclease H2 complex > subunit C (1):
- CHLRE_08g378100v5 (uncharacterized protein)
